Acetyl-CoA biosynthesis in Aquiflexum balticum DSM 16537

Class: Metabolic intermediate biosynthesis. Proteins placed by automatic annotation (unreviewed entries).

Sub-pathway: acetyl-CoA from acetate
Step 1 of 2: acetate kinase (EC 2.7.2.1). Genes: ackA (SAMN00777080_4397, A0A1W2HAC1)
  acetate + ATP = acetyl phosphate + ADP [RHEA:11352]
Step 2 of 2: phosphate acetyltransferase (EC 2.3.1.8). Genes: SAMN00777080_4637 (A0A1W2HAZ5)
  acetyl-CoA + phosphate = acetyl phosphate + CoA [RHEA:19521]
